Clusters of the STRING functional association network
Organism: Oryctolagus cuniculus

Mixed, incl. Class III myosin, motor domain, and Twinfilin: MYO3A, LOC100354197, ESPNL, MYO3B, TWF2, EPS8
Mixed, incl. Stereocilium shaft, and Stereocilium maintenance: CLRN2, LOC100344381, GRXCR2, CHRNA9, PPP1R17
Intracellular chloride channel, and T cell aggregation: LOC100356727, CLIC1, ENSOCUP00000034544, CLIC5, CLIC2, CLIC4
Mixed, incl. Endomitotic cell cycle, and Positive regulation of transcription from RNA polymerase II promoter in response to oxidative stress: G1SHG4_RABIT, CIB3, G1U7S6_RABIT, ENSOCUP00000036859, CIB1, CHD6, TMIE
Mixed, incl. Arabinose metabolic process, and Vestibular receptor cell morphogenesis: LRRC14B, TMEM236, OR13C8, TMTC1, PTPRQ, ZNF214, OTOGL
Mitochondrial tRNA 5-end processing, and tRNA (guanine(9)-N(1))-methyltransferase TRM10/TRM10A: FSIP1, TRMT10C, HSD17B10, U3KMZ4_RABIT, PRORP
Mixed, incl. Reduced folate carrier, and Riboflavin transport: ST8SIA3, SLC52A3, ENSOCUP00000032045, CCER2, CD164L2
Mostly uncharacterized, incl. TMEPAI family, and Cytosolic aminopeptidase 1/4: AOPEP, SLC4A11, KCNV2, KANK4, COL8A2, CYYR1, LOXHD1, RABGAP1, ERICH6B, AGBL1, LDLRAD4
Mixed, incl. Cytosolic aminopeptidase 1/4, and Cellular hypotonic response: SLC4A11, COL8A2, CYYR1, LOXHD1, AGBL1
Mixed, incl. Collagen sheet, and Ferlin, first C2 domain: TMEM69, LOC100352491, LOC100353258, LOC100355189, ENSOCUP00000030292, LOC103349692, ENSOCUP00000039976
Mostly uncharacterized, incl. S1-like, and Niban-like: SLC45A1, PLCXD3, ANKIB1, CCDC28B, CUNH8orf58, CCAR2, PPM1L, LACTB, RIPOR3, NIBAN1, ENSOCUP00000047311
Mixed, incl. S1-like, and Niban-like: SLC45A1, CCDC28B, CCAR2, PPM1L, LACTB, NIBAN1
Mixed, incl. Peptidase M14, carboxypeptidase A, and Latexin: CPN1, GLG1, LURAP1, CPA4, CPA5, CPO, GOLPH3, FAM234B, TMEM192, AGBL2, ARL8A, CARF, LXN, CPM, LOC100342775, RARRES1, CPN2, ZNF704, MYO18A, GOLPH3L
Mixed, incl. Protein FAM234, and Leucine rich adaptor protein: CPN1, GLG1, LURAP1, FAM234B, LOC100342775, CPN2
Mixed, incl. Latexin, and ADP-ribosylation factor-like protein 8A/8B: CPA4, TMEM192, AGBL2, ARL8A, LXN, RARRES1
Nucleophosmin, C-terminal, and Prothymosin/parathymosin: NOLC1, POLI, NPM1-2, G1TUM7_RABIT, NCL, G1U1F7_RABIT, ENSOCUP00000038838, ENSOCUP00000041976, ENSOCUP00000042247, LOC100342906
Mostly uncharacterized, incl. JNK-interacting protein 1, and Guanine salvage: MAPK8IP2, TRIM67, RUNDC3A, TRIM58, CD93, CCN4, CARMIL3, G1TJQ0_RABIT, TMEM52, SLC17A9, XKR7, IFGGA1, STMN2, CLSTN2, LINGO2, TMEM145, TMEM219, TTC32, ZNF250, PRTFDC1, ENSOCUP00000043905, NSG2, PODXL2, BTNL2
Mostly uncharacterized, incl. Transmembrane 52, and TMEM248/TMEM219: TRIM67, TRIM58, CCN4, TMEM52, SLC17A9, XKR7, IFGGA1, STMN2, CLSTN2, LINGO2, TMEM219, ZNF250, NSG2
Mixed, incl. Immunity-related GTPases-like, and Neuronal vesicle trafficking-associated protein: TRIM67, SLC17A9, XKR7, IFGGA1, STMN2, LINGO2, NSG2
Mixed, incl. Transmembrane 52, and TMEM248/TMEM219: TRIM58, CCN4, TMEM52, CLSTN2, TMEM219, ZNF250
Nucleophosmin, C-terminal, and Box H/ACA snoRNP complex binding: NOLC1, POLI, NPM1-2, NCL, ENSOCUP00000041976
Mixed, incl. JNK-interacting protein 1, and Guanine salvage: MAPK8IP2, RUNDC3A, CD93, CARMIL3, G1TJQ0_RABIT, TMEM145, TTC32, PRTFDC1, ENSOCUP00000043905, PODXL2, BTNL2
JNK-interacting protein 1, and CARMIL, pleckstrin homology domain: MAPK8IP2, RUNDC3A, CARMIL3, G1TJQ0_RABIT, TMEM145, ENSOCUP00000043905
Mixed, incl. Guanine salvage, and CD34/Podocalyxin: CD93, TTC32, PRTFDC1, PODXL2, BTNL2
Mixed, incl. TNFs bind their physiological receptors, and FKBP-type peptidyl-prolyl cis-trans isomerase domain: GRB14, SERINC3, PRUNE1, BNIP2, NENF, EDA, TPRG1, CNTNAP5, EDAR, G1TMN1_RABIT, FAM83C, RASD2, FKBP7, ADGB, FOXRED2, CPXCR1, STXBP5, EDA2R, FKBP2, EDARADD, EVA1C, HMGXB4, CCDC50
Mixed, incl. Tumor necrosis factor receptor superfamily member 19/27/EDAR, and Death receptor binding: NENF, EDA, TPRG1, EDAR, FAM83C, RASD2, FKBP7, ADGB, FOXRED2, STXBP5, EDA2R, FKBP2, EDARADD, EVA1C, HMGXB4, CCDC50
Mixed, incl. Tumor necrosis factor receptor superfamily member 19/27/EDAR, and hSac2 domain: EDA, TPRG1, EDAR, FAM83C, EDA2R, EDARADD, EVA1C, CCDC50
Mixed, incl. Lethal giant larvae(Lgl) like, C-terminal, and Pyridine nucleotide-disulphide oxidoreductase: RASD2, ADGB, FOXRED2, STXBP5, HMGXB4
Mixed, incl. Detection of virus, and BPS (Between PH and SH2): GRB14, SERINC3, CNTNAP5, G1TMN1_RABIT, CPXCR1
Mixed, incl. Nuclear membrane protein complex, and Initiation of Nuclear Envelope (NE) Reformation: ANO6, LEMD3, PLPP7, DTHD1, DHRS7, PATZ1, PLSCR5, HECTD3, TMEM201, TMTC3, LMNTD1, VRK2, LMNB1, ANO10, POPDC2, LMNA, TMEM209, SPAG4, CCDC155, OBSCN, LOC100341366, CASP6, METTL7A, BANF1, LRMP, TMEM126A, UBXN11, ODF1, BMX, SUN2, TMEM41A, OR6C2, ODF3B, FHOD1, SUN3, BANF2, POPDC3, KLHL33, XIRP1, OR2A14, G1U3T8_RABIT, LRRC18, LOC100341111, SYNE1, SYNE3, TMEM38A, ANO4, VEPH1, EMD, TMPO, SYNE4, SYNE2, VRK1, ENSOCUP00000044934, ANKLE2, ENSOCUP00000045141, ANO5, ENSOCUP00000048359, PLSCR4
Mixed, incl. Nuclear membrane protein complex, and Initiation of Nuclear Envelope (NE) Reformation: LEMD3, DTHD1, LMNTD1, VRK2, LMNB1, LMNA, SPAG4, CCDC155, OBSCN, CASP6, BANF1, LRMP, UBXN11, ODF1, BMX, SUN2, ODF3B, FHOD1, SUN3, BANF2, G1U3T8_RABIT, LRRC18, SYNE1, SYNE3, EMD, TMPO, SYNE4, SYNE2, VRK1, ENSOCUP00000044934, ANKLE2, ENSOCUP00000048359
Nuclear membrane protein complex, and Initiation of Nuclear Envelope (NE) Reformation: LEMD3, VRK2, LMNB1, LMNA, SPAG4, CCDC155, CASP6, BANF1, LRMP, ODF1, BMX, SUN2, FHOD1, SUN3, BANF2, G1U3T8_RABIT, SYNE1, SYNE3, EMD, TMPO, SYNE4, SYNE2, VRK1, ANKLE2, ENSOCUP00000048359
Nuclear membrane protein complex: SPAG4, CCDC155, ODF1, SUN2, FHOD1, SUN3, G1U3T8_RABIT, SYNE1, SYNE3, SYNE4, SYNE2
Nuclear membrane protein complex: CCDC155, SUN2, SUN3, G1U3T8_RABIT, SYNE4, SYNE2
Initiation of Nuclear Envelope (NE) Reformation: LEMD3, VRK2, LMNB1, LMNA, CASP6, BANF1, BANF2, EMD, TMPO, VRK1, ANKLE2, ENSOCUP00000048359
LEM domain, and Barrier to autointegration factor: LEMD3, BANF1, BANF2, EMD, VRK1, ANKLE2
Mixed, incl. Lamin tail domain, and SEP domain: DTHD1, LMNTD1, OBSCN, UBXN11, ODF3B, LRRC18
Mixed, incl. Phospholipid scramblase activity, and Popeye protein: ANO6, PLPP7, DHRS7, PATZ1, PLSCR5, HECTD3, TMEM201, TMTC3, ANO10, POPDC2, TMEM209, LOC100341366, METTL7A, TMEM126A, TMEM41A, OR6C2, POPDC3, KLHL33, XIRP1, OR2A14, LOC100341111, TMEM38A, ANO4, VEPH1, ENSOCUP00000045141, ANO5, PLSCR4
Mixed, incl. Xin repeat, and TRIC channel: PLPP7, DHRS7, HECTD3, TMEM201, TMTC3, POPDC2, TMEM209, XIRP1, LOC100341111, TMEM38A
Mixed, incl. TRIC channel, and Nuclear migration along microtubule: PLPP7, TMEM201, TMTC3, TMEM209, TMEM38A
